S-adenosyl-L-methionine biosynthesis in Alistipes communis

Class: Amino-acid biosynthesis. Proteins placed by automatic annotation (unreviewed entries).

Sub-pathway: S-adenosyl-L-methionine from L-methionine
Step 1 of 1: methionine adenosyltransferase (EC 2.5.1.6). Genes: metK (A5CBH24_23890, A0A3D3YIP7)
  L-methionine + ATP + H2O = S-adenosyl-L-methionine + phosphate + diphosphate [RHEA:21080]
